Pathway: One carbon pool by folate - Rasiella rasia
KEGG pathway mgel00670
Organism: Rasiella rasia (Prokaryotes > Bacteria > Bacteroidota > Rasiella)
Genes are placed on KEGG's reference pathway by orthology. The organism may not use every step.
Only part of this genome's gene assignments is listed here.
Class: Metabolism > Metabolism of cofactors and vitamins

Methionine degradation (module M00035, partly present)
(1) L-Methionine => S-Adenosyl-L-methionine. Reaction R00177.
(2) S-Adenosyl-L-methionine => S-Adenosyl-L-homocysteine. S-Adenosyl-L-methionine + DNA cytosine <=> S-Adenosyl-L-homocysteine + 5-Methylcytosine in DNA (R04858, EC 2.1.1.37). Catalysed by DNA (cytosine-5)-methyltransferase 1: dcm (G5B37_03530), dcm (G5B37_07855).
(3) S-Adenosyl-L-homocysteine => L-Homocysteine. S-Adenosyl-L-homocysteine + H2O <=> Adenosine + L-Homocysteine (R00192, EC 3.13.2.1). Catalysed by adenosylhomocysteinase: G5B37_08190.
(4) L-Serine + L-Homocysteine => L-Cystathionine. L-Serine + L-Homocysteine <=> L-Cystathionine + H2O (R01290, EC 4.2.1.22). Catalysed by cystathionine beta-synthase: G5B37_05645.

Further reactions
* Tetrahydrofolate <=> 5,10-Methylenetetrahydrofolate. [Protein]-S8-aminomethyldihydrolipoyllysine + Tetrahydrofolate <=> Dihydrolipoylprotein + 5,10-Methylenetetrahydrofolate + Ammonia (R04125, EC 2.1.2.10). Catalysed by glycine cleavage system T protein (aminomethyltransferase): gcvT (G5B37_02680).
* 5,10-Methylenetetrahydrofolate => 5-Methyltetrahydrofolate. 5-Methyltetrahydrofolate + NAD+ <=> 5,10-Methylenetetrahydrofolate + NADH + H+ (R07168, EC 1.5.1.54). Catalysed by methylenetetrahydrofolate reductase (NADH): metF (G5B37_06635).
* 5,10-Methenyltetrahydrofolate => Folinic acid. Folinic acid <=> 5,10-Methenyltetrahydrofolate + H2O (R02300, EC 2.1.2.10). Catalysed by glycine cleavage system T protein (aminomethyltransferase): gcvT.
* 5,10-Methenyltetrahydrofolate => Tetrahydrofolate. 5'-Phosphoribosylglycinamide + 5,10-Methenyltetrahydrofolate + H2O <=> 5'-Phosphoribosyl-N-formylglycinamide + Tetrahydrofolate (R04326, EC 2.1.2.2). Catalysed by phosphoribosylglycinamide formyltransferase 1: purN (G5B37_09630).
* 10-Formyltetrahydrofolate <=> Tetrahydrofolate. 10-Formyltetrahydrofolate + 5'-Phosphoribosylglycinamide <=> Tetrahydrofolate + 5'-Phosphoribosyl-N-formylglycinamide (R04325, EC 2.1.2.2). Catalysed by phosphoribosylglycinamide formyltransferase 1: purN.
* 10-Formyltetrahydrofolate <=> Tetrahydrofolate. 10-Formyltetrahydrofolate + 1-(5'-Phosphoribosyl)-5-amino-4-imidazolecarboxamide <=> Tetrahydrofolate + 1-(5'-Phosphoribosyl)-5-formamido-4-imidazolecarboxamide (R04560, EC 2.1.2.3). Catalysed by phosphoribosylaminoimidazolecarboxamide formyltransferase / IMP cyclohydrolase: purH (G5B37_07330).

Other genes on the map
* gcvP (G5B37_12450): glycine cleavage system P protein (glycine dehydrogenase) [K00281; EC 1.4.4.2]
* lpdA (G5B37_02890): dihydrolipoyl dehydrogenase [K00382; EC 1.8.1.4]
* lpdA (G5B37_04545): dihydrolipoyl dehydrogenase [K00382; EC 1.8.1.4]
* gcvH (G5B37_11405): glycine cleavage system H protein [K02437]

Modules complete in this genome
* Glycine cleavage system (M00621)
